Phenylalanine, tyrosine and tryptophan biosynthesis - Ralstonia wenshanensis
KEGG pathway rwe00400
Organism: Ralstonia wenshanensis (Prokaryotes > Bacteria > Betaproteobacteria > Ralstonia)
The steps and any description are KEGG's general ones. This genome's genes are matched to them by orthology.
Only part of this genome's gene assignments is listed here.
Class: Metabolism > Amino acid metabolism

[Shikimate pathway, phosphoenolpyruvate + erythrose-4P => chorismate (module M00022, complete in this genome)]
(1) Phosphoenolpyruvate + D-Erythrose 4-phosphate => 2-Dehydro-3-deoxy-D-arabino-heptonate 7-phosphate. Phosphoenolpyruvate + D-Erythrose 4-phosphate + H2O <=> 2-Dehydro-3-deoxy-D-arabino-heptonate 7-phosphate + Orthophosphate (R01826, EC 2.5.1.54). Catalysed by 3-deoxy-7-phosphoheptulonate synthase: KOL96_14985, aroG (KOL96_20205).
(2) 2-Dehydro-3-deoxy-D-arabino-heptonate 7-phosphate => 3-Dehydroquinate. 2-Dehydro-3-deoxy-D-arabino-heptonate 7-phosphate <=> 3-Dehydroquinate + Orthophosphate (R03083, EC 4.2.3.4). Catalysed by 3-dehydroquinate synthase: aroB (KOL96_21690).
(3) 3-Dehydroquinate <=> 3-Dehydroshikimate. 3-Dehydroquinate <=> 3-Dehydroshikimate + H2O (R03084, EC 4.2.1.10). Catalysed by 3-dehydroquinate dehydratase II: aroQ (KOL96_20735).
(4) 3-Dehydroshikimate <=> Shikimate. Shikimate + NADP+ <=> 3-Dehydroshikimate + NADPH + H+ (R02413, EC 1.1.1.25). Catalysed by shikimate dehydrogenase: aroE (KOL96_20695).
(5) Shikimate => Shikimate 3-phosphate. ATP + Shikimate <=> ADP + Shikimate 3-phosphate (R02412, EC 2.7.1.71). Catalysed by shikimate kinase: KOL96_21695.
(6) Shikimate 3-phosphate <=> 5-O-(1-Carboxyvinyl)-3-phosphoshikimate. Phosphoenolpyruvate + Shikimate 3-phosphate <=> Orthophosphate + 5-O-(1-Carboxyvinyl)-3-phosphoshikimate (R03460, EC 2.5.1.19). Catalysed by 3-phosphoshikimate 1-carboxyvinyltransferase: aroA (KOL96_11930).
(7) 5-O-(1-Carboxyvinyl)-3-phosphoshikimate => Chorismate. 5-O-(1-Carboxyvinyl)-3-phosphoshikimate <=> Chorismate + Orthophosphate (R01714, EC 4.2.3.5). Catalysed by chorismate synthase: aroC (KOL96_16180).

[Tryptophan biosynthesis, chorismate => tryptophan (module M00023, complete in this genome)]
(1) Chorismate => Anthranilate. Chorismate + Ammonia <=> Anthranilate + Pyruvate + H2O (R00985, EC 4.1.3.27). Catalysed by anthranilate synthase component I: KOL96_21235; anthranilate synthase component II: KOL96_21240. Alternatively: Chorismate + L-Glutamine <=> Anthranilate + Pyruvate + L-Glutamate (R00986, EC 4.1.3.27). Catalysed by anthranilate synthase component I: KOL96_21235; anthranilate synthase component II: KOL96_21240.
(2) Anthranilate <=> N-(5-Phospho-D-ribosyl)anthranilate. N-(5-Phospho-D-ribosyl)anthranilate + Diphosphate <=> Anthranilate + 5-Phospho-alpha-D-ribose 1-diphosphate (R01073, EC 2.4.2.18). Catalysed by anthranilate phosphoribosyltransferase: trpD (KOL96_21250).
(3) N-(5-Phospho-D-ribosyl)anthranilate <=> 1-(2-Carboxyphenylamino)-1-deoxy-D-ribulose 5-phosphate (R03509, EC 5.3.1.24). Catalysed by phosphoribosylanthranilate isomerase: KOL96_16965.
(4) 1-(2-Carboxyphenylamino)-1-deoxy-D-ribulose 5-phosphate <=> Indoleglycerol phosphate. 1-(2-Carboxyphenylamino)-1-deoxy-D-ribulose 5-phosphate <=> Indoleglycerol phosphate + CO2 + H2O (R03508, EC 4.1.1.48). Catalysed by indole-3-glycerol phosphate synthase: trpC (KOL96_21255).
(5) Indoleglycerol phosphate <=> L-Tryptophan. L-Serine + Indoleglycerol phosphate <=> L-Tryptophan + D-Glyceraldehyde 3-phosphate + H2O (R02722, EC 4.2.1.20). Catalysed by tryptophan synthase alpha chain: trpA (KOL96_16950); tryptophan synthase beta chain: trpB (KOL96_16960).

[Phenylalanine biosynthesis, chorismate => phenylpyruvate => phenylalanine (module M00024, complete in this genome)]
(1) Chorismate <=> Prephenate (R01715, EC 5.4.99.5). Catalysed by chorismate mutase: KOL96_05390; chorismate mutase / prephenate dehydratase: pheA (KOL96_11915).
(2) Prephenate => Phenylpyruvate. Prephenate <=> Phenylpyruvate + H2O + CO2 (R01373, EC 4.2.1.51, 4.2.1.91). Catalysed by cyclohexadienyl dehydratase: KOL96_19610; chorismate mutase / prephenate dehydratase: pheA.
(3) Phenylpyruvate <=> L-Phenylalanine. L-Phenylalanine + 2-Oxoglutarate <=> Phenylpyruvate + L-Glutamate (R00694, EC 2.6.1.1, 2.6.1.57, 2.6.1.9). Catalysed by aspartate aminotransferase: KOL96_11320; histidinol-phosphate aminotransferase: KOL96_11920, KOL96_21595, KOL96_22340; aromatic-amino-acid transaminase: KOL96_12405.

[Tyrosine biosynthesis, chorismate => HPP => tyrosine (module M00025, complete in this genome)]
(1) Chorismate <=> Prephenate. Reaction R01715 (KOL96_05390, pheA), as in step 1 of module M00024.
(2) Prephenate <=> 3-(4-Hydroxyphenyl)pyruvate. Prephenate + NAD+ <=> 3-(4-Hydroxyphenyl)pyruvate + CO2 + NADH + H+ (R01728, EC 1.3.1.12). Catalysed by prephenate dehydrogenase: KOL96_11925.
(3) 3-(4-Hydroxyphenyl)pyruvate <=> L-Tyrosine. L-Tyrosine + 2-Oxoglutarate <=> 3-(4-Hydroxyphenyl)pyruvate + L-Glutamate (R00734, EC 2.6.1.1, 2.6.1.57, 2.6.1.9). Catalysed by aspartate aminotransferase: KOL96_11320; histidinol-phosphate aminotransferase: KOL96_11920, KOL96_21595, KOL96_22340; aromatic-amino-acid transaminase: KOL96_12405.

[Further reactions]
- Prephenate => L-Arogenate. Oxaloacetate + L-Arogenate <=> L-Aspartate + Prephenate (R01731, EC 2.6.1.57). Catalysed by aromatic-amino-acid transaminase: KOL96_12405.
- L-Arogenate => L-Phenylalanine. L-Arogenate <=> L-Phenylalanine + H2O + CO2 (R00691, EC 4.2.1.51, 4.2.1.91). Catalysed by cyclohexadienyl dehydratase: KOL96_19610; chorismate mutase / prephenate dehydratase: pheA.
- 3-Dehydroshikimate => 3,4-Dihydroxybenzoate. 3-Dehydroshikimate <=> 3,4-Dihydroxybenzoate + H2O (R01627, EC 4.2.1.118). Catalysed by 3-dehydroshikimate dehydratase: KOL96_01110.
- Indoleglycerol phosphate <=> Indole. Indoleglycerol phosphate <=> Indole + D-Glyceraldehyde 3-phosphate (R02340, EC 4.2.1.20). Catalysed by tryptophan synthase alpha chain: trpA; tryptophan synthase beta chain: trpB.
- Indole => L-Tryptophan. L-Serine + Indole <=> L-Tryptophan + H2O (R00674, EC 4.2.1.20). Catalysed by tryptophan synthase alpha chain: trpA; tryptophan synthase beta chain: trpB.
- L-Phenylalanine => L-Tyrosine. Tetrahydrobiopterin + L-Phenylalanine + Oxygen <=> Dihydrobiopterin + L-Tyrosine + H2O (R01795, EC 1.14.16.1). Catalysed by phenylalanine-4-hydroxylase: KOL96_23340.

[Modules complete in this genome]
- Shikimate pathway, phosphoenolpyruvate + erythrose-4P => chorismate (M00022)
- Tryptophan biosynthesis, chorismate => tryptophan (M00023)
- Phenylalanine biosynthesis, chorismate => phenylpyruvate => phenylalanine (M00024)
- Tyrosine biosynthesis, chorismate => HPP => tyrosine (M00025)
